Pentose phosphate pathway in Legionella erythra

Class: Carbohydrate degradation. Proteins placed by automatic annotation (unreviewed entries).

Sub-pathway: D-ribose 5-phosphate from D-ribulose 5-phosphate (non-oxidative stage)
Step 1 of 1: ribose-5-phosphate isomerase (EC 5.3.1.6). Genes: rpiA (Lery_2704, A0A0W0TG38)
  aldehydo-D-ribose 5-phosphate = D-ribulose 5-phosphate [RHEA:14657]

Sub-pathway: D-ribulose 5-phosphate from D-glucose 6-phosphate (oxidative stage)
Step 1 of 3: glucose-6-phosphate dehydrogenase (NADP(+)) (EC 1.1.1.49); glucose-6-phosphate dehydrogenase [NAD(P)(+)] (EC 1.1.1.363). Genes: zwf (Lery_1883, A0A0W0TKM9)
  D-glucose 6-phosphate + NADP(+) = 6-phospho-D-glucono-1,5-lactone + NADPH + H(+) [RHEA:15841]
Step 2 of 3: 6-phosphogluconolactonase (EC 3.1.1.31). Genes: pgl (Lery_1884, A0A0W0TKE4)
  6-phospho-D-glucono-1,5-lactone + H2O = 6-phospho-D-gluconate + H(+) [RHEA:12556]
